L-lysine degradation via saccharopine pathway in Draconibacterium sediminis

Class: Amino-acid degradation. Proteins placed by automatic annotation (unreviewed entries).

Sub-pathway: glutaryl-CoA from L-lysine
Step 6 of 6: dihydrolipoyllysine-residue succinyltransferase (EC 2.3.1.61). Genes: LH29_14025 (A0A0D8JC34)
  N(6)-[(R)-dihydrolipoyl]-L-lysyl-[protein] + succinyl-CoA = N(6)-[(R)-S(8)-succinyldihydrolipoyl]-L-lysyl-[protein] + CoA [RHEA:15213]
